MapMan bin: Lipid metabolism > glycerolipid biosynthesis > diacylglycerol
Species: Zea mays
Database: MapMan bin assignment (PLAZA 5.0)
Identifier: 5.2.2
Parent bin: Lipid metabolism > glycerolipid biosynthesis
Child terms with annotated genes: Lipid metabolism > glycerolipid biosynthesis > diacylglycerol > phosphatidate phosphatase (LPP-alpha) (9); Lipid metabolism > glycerolipid biosynthesis > diacylglycerol > phosphatidate phosphatase (LPP-beta) (1); Lipid metabolism > glycerolipid biosynthesis > diacylglycerol > phosphatidate phosphatase (LPP-gamma) (1); Lipid metabolism > glycerolipid biosynthesis > diacylglycerol > phosphatidate phosphatase (LPP-epsilon) (2)

Lipid metabolism > glycerolipid biosynthesis > diacylglycerol > phosphatidate phosphatase (LPP-alpha) (9):
- LOC100502288 (Lipid phosphate phosphatase 2)
- LOC100193193 (uncharacterized LOC100193193)
- LOC100273865 (uncharacterized LOC100273865)
- LOC100285850 (lipid phosphate phosphatase 3)
- LOC103651387 (lipid phosphate phosphatase 2)
- Zm00001eb005480
- Zm00001eb176610
- LOC100280353 (Lipid phosphate phosphatase 2)
- LOC100273231 (lipid phosphate phosphatase 3)

Lipid metabolism > glycerolipid biosynthesis > diacylglycerol > phosphatidate phosphatase (LPP-beta) (1):
- LOC100276985 (putative lipid phosphate phosphatase beta)

Lipid metabolism > glycerolipid biosynthesis > diacylglycerol > phosphatidate phosphatase (LPP-gamma) (1):
LOC100280333

Lipid metabolism > glycerolipid biosynthesis > diacylglycerol > phosphatidate phosphatase (LPP-epsilon) (2):
- LOC100274277 (uncharacterized LOC100274277)
- LOC103627611 (lipid phosphate phosphatase epsilon 2, chloroplastic)
